Organism: Mesorhizobium atlanticum. Proteins placed by automatic annotation (unreviewed entries).

Sub-pathway: carbamoyl phosphate from L-arginine
Step 1 of 2: arginine deiminase (EC 3.5.3.6). Genes: arcA (DPM35_30870, A0A330GGD5)
  L-arginine + H2O = L-citrulline + NH4(+) [RHEA:19597]

Pathway: L-arginine degradation via ADI pathway (amino-acid degradation) in Mesorhizobium atlanticum.
